Organism: Flaviramulus basaltis. Proteins placed by automatic annotation (unreviewed entries).

Member: beta-ketoacyl-[acyl-carrier-protein] synthase III (EC 2.3.1.180). Genes: fabH (SAMN05428642_101842, A0A1K2IDE4), fabH (SAMN05428642_103373, A0A1K2INS9)
  malonyl-[ACP] + acetyl-CoA + H(+) = 3-oxobutanoyl-[ACP] + CO2 + CoA [RHEA:12080]
Member: 3-oxoacyl-[acyl-carrier-protein] reductase (EC 1.1.1.100). Genes: SAMN05428642_102206 (A0A1K2IGU7)
  a (3R)-hydroxyacyl-[ACP] + NADP(+) = a 3-oxoacyl-[ACP] + NADPH + H(+) [RHEA:17397]
Member: beta-ketoacyl-[acyl-carrier-protein] synthase I (EC 2.3.1.41); beta-ketoacyl-[acyl-carrier-protein] synthase II (EC 2.3.1.179). Genes: SAMN05428642_101913 (A0A1K2IDR0)
  a fatty acyl-[ACP] + malonyl-[ACP] + H(+) = a 3-oxoacyl-[ACP] + holo-[ACP] + CO2 [RHEA:22836]
  (9Z)-hexadecenoyl-[ACP] + malonyl-[ACP] + H(+) = 3-oxo-(11Z)-octadecenoyl-[ACP] + holo-[ACP] + CO2 [RHEA:55040]
Other members. Genes: acpP (SAMN05428642_101912, A0A1K2ID87), SAMN05428642_101843 (A0A1K2IDA8)

Pathway: fatty acid biosynthesis (lipid metabolism) in Flaviramulus basaltis.
